A KEGG organism pathway
Organism: Neisseria weaveri (Prokaryotes > Bacteria > Betaproteobacteria > Neisseria)
Derived from the reference map by orthology, which does not show that the pathway is active here.

Interactions and regulation (reference wiring, genes placed by orthology):
ptsI activates ptsH by phosphorylation.
ptsH activates manX by phosphorylation.
manX is linked to D-Mannose 6-phosphate (relation type not given).
D-Mannose is linked to manX (relation type not given).
Nitrogen is linked to ptsN (relation type not given).

Genes:
ptsI (SAMEA3174300_1407): phosphoenolpyruvate-protein phosphotransferase [K08483; EC 2.7.3.9]
ptsH (SAMEA3174300_1406): protein PtsH [K02784]
manX (SAMEA3174300_1405): PTS system, IIAB component [K02793; EC 2.7.1.191]
ptsN (SAMEA3174300_0151): two-component system transcriptional response regulator [K02806; EC 2.7.1.-]

Name of this pathway: Phosphotransferase system (PTS) - Neisseria weaveri
KEGG pathway nwe02060
Class: Environmental Information Processing > Membrane transport
